GMP biosynthesis in Isoptericola dokdonensis DS-3

Class: Purine metabolism. Proteins placed by automatic annotation (unreviewed entries).

Sub-pathway: GMP from XMP (L-Gln route)
Step 1 of 1: GMP synthase (glutamine-hydrolyzing) (EC 6.3.5.2). Genes: guaA_1 (I598_1539, A0A161HPU9)
  XMP + L-glutamine + ATP + H2O = GMP + L-glutamate + AMP + diphosphate + 2 H(+) [RHEA:11680]
